Pathway: D-Amino acid metabolism - Podospora bellae-mahoneyi
KEGG pathway pbel00470
Organism: Podospora bellae-mahoneyi (Eukaryotes > Fungi > Ascomycetes > Sordariomycetes)
Genes are placed on KEGG's reference pathway by orthology. The organism may not use every step.
Only part of this genome's gene assignments is listed here.
Class: Metabolism > Metabolism of other amino acids

[Reactions]
- cis-4-Hydroxy-D-proline => 1-Pyrroline-4-hydroxy-2-carboxylate. cis-4-Hydroxy-D-proline + Oxygen <=> 1-Pyrroline-4-hydroxy-2-carboxylate + Hydrogen peroxide (R04221, EC 1.4.3.3). Catalysed by D-amino-acid oxidase: DAO1 (QC761_608470).
- D-Arginine => D-Ornithine. D-Arginine + H2O <=> D-Ornithine + Urea (R02458, EC 3.5.3.10). Catalysed by guanidinobutyrase / D-arginase: QC761_116450, QC761_201200.
- D-Ornithine => 5-Amino-2-oxopentanoic acid. D-Ornithine + H2O + Oxygen <=> 5-Amino-2-oxopentanoic acid + Ammonia + Hydrogen peroxide (R02457, EC 1.4.3.3). Catalysed by D-amino-acid oxidase: DAO1.
- D-Arginine => 5-Guanidino-2-oxopentanoate. D-Arginine + H2O + Oxygen <=> 5-Guanidino-2-oxopentanoate + Ammonia + Hydrogen peroxide (R02923, EC 1.4.3.3). Catalysed by D-amino-acid oxidase: DAO1.
- D-Proline => 1-Pyrroline-2-carboxylate. D-Proline + Oxygen <=> 1-Pyrroline-2-carboxylate + Hydrogen peroxide (R02894, EC 1.4.3.3). Catalysed by D-amino-acid oxidase: DAO1.
